# ONIVA07G03590 targets (part 1 of 2)

Organism: Oryza nivara
Source: PlantRegMap
Method: promoter scan with the factor's binding motif, no further support

Genes with the motif in their promoter (3188):
ONIVA01G16320 ONIVA11G21150 EPlONIG00000000583 ONIVA04G13870 ONIVA10G00800 ONIVA01G17320 ONIVA03G21280 ONIVA05G03680 ONIVA02G00410 ONIVA01G12810 ONIVA09G05620 ONIVA10G18450 ONIVA06G04420 EPlONIG00000001539 ONIVA07G06100 ONIVA03G04140 EPlONIG00000000456 ONIVA01G17060 ONIVA08G09220 ONIVA12G10160 EPlONIG00000001533 ONIVA05G09570 ONIVA12G08110 ONIVA10G02320 ONIVA11G10790
ONIVA12G15370 ONIVA07G05630 ONIVA03G25710 ONIVA05G10030 ONIVA04G13140 ONIVA09G11940 ONIVA01G30210 ONIVA10G20360 ONIVA04G23220 ONIVA05G07840 ONIVA04G00590 ONIVA12G14710 ONIVA04G26210 ONIVA10G20990 ONIVA10G11650 ONIVA09G06390 EPlONIG00000000468 ONIVA06G18770 ONIVA05G25760 ONIVA03G21390 ONIVA04G04960 ONIVA10G09580 ONIVA12G05920 ONIVA07G12710 ONIVA01G27620
ONIVA08G13650 ONIVA02G41350 ONIVA02G21620 ONIVA01G02680 ONIVA11G11950 ONIVA10G07020 ONIVA05G11260 ONIVA11G15980 ONIVA05G07660 ONIVA03G26940 ONIVA01G51400 ONIVA04G11780 ONIVA06G13500 ONIVA12G03950 ONIVA07G19970 ONIVA05G26250 ONIVA01G35820 ONIVA04G24300 EPlONIG00000001578 ONIVA01G24620 ONIVA03G22510 ONIVA02G11860 ONIVA06G01560 ONIVA11G21750 ONIVA02G16050
ONIVA10G09180 ONIVA07G01860 ONIVA01G45300 ONIVA07G16970 ONIVA05G05740 ONIVA02G12230 ONIVA07G08880 ONIVA02G23070 ONIVA10G07860 ONIVA06G29740 ONIVA12G14030 ONIVA02G25000 ONIVA01G29970 ONIVA03G13320 ONIVA09G02620 ONIVA09G18370 ONIVA09G13230 ONIVA02G18700 ONIVA06G26000 ONIVA07G11590 ONIVA05G19220 ONIVA08G12690 EPlONIG00000000447 ONIVA01G13670 ONIVA05G07190
ONIVA06G05620 ONIVA08G11460 ONIVA01G42640 ONIVA02G21550 ONIVA03G04530 ONIVA12G00820 EPlONIG00000001645 ONIVA05G07270 ONIVA01G40700 ONIVA11G04900 ONIVA09G15510 ONIVA09G00940 ONIVA11G02220 ONIVA05G27140 ONIVA04G14160 ONIVA05G22000 ONIVA07G20210 ONIVA01G48880 ONIVA01G00940 ONIVA02G37130 ONIVA05G07450 ONIVA04G21040 ONIVA01G42310 ONIVA05G24560 ONIVA01G50370
ONIVA07G13010 ONIVA02G06800 ONIVA07G10900 EPlONIG00000000880 ONIVA04G07320 ONIVA08G10820 ONIVA01G23300 EPlONIG00000001721 ONIVA11G18250 ONIVA08G02080 ONIVA01G20150 EPlONIG00000000269 ONIVA05G07080 ONIVA01G24330 ONIVA01G25620 ONIVA06G01520 ONIVA01G09880 ONIVA07G25480 ONIVA03G09150 ONIVA07G23870 ONIVA02G38940 ONIVA05G03320 ONIVA02G23970 ONIVA03G30310 ONIVA07G05450
ONIVA11G12520 ONIVA06G18890 ONIVA04G12140 ONIVA03G25700 ONIVA02G24560 ONIVA07G26550 ONIVA04G22790 ONIVA07G21760 ONIVA02G06080 ONIVA01G39130 ONIVA10G15910 ONIVA09G07560 ONIVA03G23470 ONIVA02G36140 EPlONIG00000000857 ONIVA12G09310 ONIVA10G07710 ONIVA11G09480 ONIVA11G15970 EPlONIG00000000507 ONIVA01G17530 ONIVA04G19900 ONIVA05G14080 ONIVA05G09820 EPlONIG00000001784
EPlONIG00000000792 ONIVA06G20540 ONIVA09G07820 ONIVA10G10700 ONIVA03G09710 ONIVA04G29840 ONIVA05G14470 ONIVA11G11140 ONIVA02G18720 ONIVA03G40760 ONIVA07G23890 ONIVA09G04020 ONIVA05G04400 ONIVA05G10190 ONIVA02G01300 ONIVA08G21960 ONIVA04G19650 ONIVA11G13130 ONIVA02G06710 ONIVA06G22530 ONIVA01G35220 ONIVA06G15190 ONIVA01G14750 ONIVA04G12210 ONIVA03G40680
ONIVA07G08890 ONIVA03G00760 ONIVA03G32820 ONIVA07G09200 ONIVA03G16450 ONIVA05G01690 ONIVA08G00810 ONIVA03G28140 EPlONIG00000001652 ONIVA01G41110 ONIVA06G05520 ONIVA03G14430 ONIVA08G02710 ONIVA03G39380 ONIVA06G11910 ONIVA08G03880 ONIVA05G24760 ONIVA01G48570 ONIVA08G19170 ONIVA03G11490 ONIVA05G04210 ONIVA03G18440 ONIVA08G06730 ONIVA03G26520 EPlONIG00000000552
ONIVA01G01700 ONIVA02G18090 ONIVA05G20170 ONIVA03G04420 EPlONIG00000001151 ONIVA01G46720 ONIVA04G05040 ONIVA01G51580 ONIVA07G13410 ONIVA12G10550 ONIVA10G20040 ONIVA04G25430 ONIVA10G14230 EPlONIG00000001311 ONIVA01G01340 ONIVA02G20250 ONIVA07G06580 ONIVA08G17330 ONIVA06G16550 ONIVA01G49100 ONIVA09G00780 ONIVA08G07420 ONIVA07G25660 ONIVA12G17640 ONIVA03G42080
ONIVA05G00550 ONIVA07G23320 ONIVA01G19900 ONIVA02G36080 ONIVA02G37030 ONIVA11G16380 ONIVA03G08820 ONIVA08G25020 ONIVA01G18820 ONIVA09G01800 ONIVA08G23300 ONIVA05G25710 ONIVA03G13520 ONIVA03G27510 ONIVA04G16110 ONIVA11G18310 ONIVA08G10700 ONIVA06G21620 ONIVA02G17080 ONIVA01G05940 ONIVA02G31770 ONIVA05G22350 ONIVA11G00680 ONIVA06G13120 ONIVA01G17030
ONIVA06G15840 EPlONIG00000001506 ONIVA02G29430 EPlONIG00000000985 ONIVA06G15310 ONIVA08G05970 ONIVA01G25020 ONIVA04G02290 ONIVA03G40000 ONIVA02G34750 ONIVA10G14470 ONIVA12G07240 ONIVA01G06530 ONIVA11G05910 ONIVA07G14210 ONIVA08G22680 ONIVA02G38290 ONIVA09G17790 ONIVA06G14940 ONIVA02G33630 ONIVA02G22450 ONIVA03G42290 ONIVA10G15180 ONIVA01G30490 ONIVA07G26160
ONIVA05G02810 ONIVA05G07090 ONIVA07G09030 ONIVA02G23880 ONIVA06G01780 ONIVA02G30420 ONIVA02G01940 ONIVA06G04960 ONIVA01G21030 ONIVA09G09010 ONIVA07G23340 ONIVA11G01480 ONIVA08G16800 ONIVA01G22860 ONIVA06G00530 ONIVA06G19720 ONIVA08G26170 ONIVA05G05070 ONIVA02G33440 ONIVA11G02570 ONIVA03G15540 ONIVA11G14730 ONIVA03G20310 ONIVA11G15700 ONIVA06G08360
ONIVA07G26910 ONIVA02G11870 ONIVA02G05650 ONIVA04G18800 ONIVA08G01250 ONIVA01G23000 ONIVA01G37010 ONIVA04G09670 ONIVA12G15020 ONIVA02G23930 ONIVA04G27120 ONIVA04G10600 ONIVA03G06720 ONIVA06G27340 ONIVA11G16330 ONIVA08G23900 ONIVA07G06490 EPlONIG00000000019 ONIVA06G11810 ONIVA03G32040 ONIVA04G12720 ONIVA10G20580 ONIVA06G27720 ONIVA02G30560 ONIVA03G43940
ONIVA03G13550 ONIVA01G25830 ONIVA01G29780 ONIVA08G14800 ONIVA03G35220 ONIVA03G29750 ONIVA07G20570 ONIVA01G05740 ONIVA09G04260 ONIVA03G27520 ONIVA04G21840 ONIVA05G22740 ONIVA08G23280 ONIVA07G23230 ONIVA08G24440 ONIVA10G16750 ONIVA01G24070 ONIVA05G18000 ONIVA03G22420 ONIVA03G12650 ONIVA07G15790 ONIVA01G10050 ONIVA01G27080 ONIVA11G03560 ONIVA05G05780
ONIVA08G04490 ONIVA04G16000 ONIVA10G02020 ONIVA01G08280 ONIVA11G16900 ONIVA12G15080 ONIVA06G01060 ONIVA03G06370 ONIVA04G14700 ONIVA09G06420 ONIVA04G03920 ONIVA03G37010 ONIVA06G06520 ONIVA07G00960 ONIVA02G31520 ONIVA01G23610 ONIVA01G43500 ONIVA02G19250 EPlONIG00000000991 ONIVA06G09490 ONIVA05G10850 ONIVA06G10070 ONIVA04G18280 ONIVA10G14330 ONIVA09G17520
ONIVA05G07320 ONIVA03G19400 ONIVA12G07700 ONIVA06G31130 ONIVA04G00610 ONIVA05G14580 ONIVA01G12690 ONIVA01G11250 ONIVA09G16330 ONIVA09G10770 ONIVA02G08980 ONIVA09G15670 ONIVA01G21060 ONIVA12G03040 ONIVA04G13680 ONIVA01G48090 ONIVA01G45490 ONIVA08G15240 ONIVA09G07330 ONIVA06G01870 ONIVA01G45170 EPlONIG00000000817 ONIVA02G18510 ONIVA01G43030 ONIVA02G01410
ONIVA01G09950 ONIVA03G11420 ONIVA10G01110 ONIVA05G04840 ONIVA06G04790 ONIVA05G02830 ONIVA02G17340 ONIVA11G07090 ONIVA01G02540 EPlONIG00000001081 ONIVA01G50000 ONIVA04G22890 ONIVA08G22820 ONIVA04G04370 ONIVA06G19450 ONIVA01G08720 ONIVA12G00510 ONIVA02G13240 ONIVA08G12800 ONIVA04G00860 ONIVA10G11680 ONIVA08G18380 ONIVA10G10540 ONIVA11G07470 ONIVA06G23820
ONIVA01G35460 ONIVA07G08980 ONIVA01G30680 ONIVA07G21410 ONIVA01G28660 ONIVA04G04640 ONIVA01G50010 ONIVA04G19070 ONIVA02G31500 ONIVA01G39890 EPlONIG00000000499 ONIVA09G13760 ONIVA07G09800 ONIVA09G20960 ONIVA01G12030 ONIVA05G23350 ONIVA09G12630 ONIVA12G06320 ONIVA06G03690 ONIVA05G10740 ONIVA03G35630 ONIVA09G10610 ONIVA01G49900 ONIVA06G22850 ONIVA04G05630
ONIVA01G20010 ONIVA11G16920 EPlONIG00000001318 ONIVA01G09130 ONIVA12G10680 ONIVA02G07200 ONIVA08G04230 ONIVA10G05500 ONIVA03G43750 ONIVA06G03020 ONIVA04G15230 ONIVA09G19470 ONIVA08G11400 ONIVA09G08370 EPlONIG00000000356 ONIVA11G05080 ONIVA09G04690 ONIVA05G14640 ONIVA10G18960 ONIVA06G00030 ONIVA03G15990 ONIVA08G09030 ONIVA01G47960 ONIVA08G04190 ONIVA07G19280
EPlONIG00000000735 ONIVA01G04220 ONIVA11G08420 ONIVA07G11730 ONIVA03G14600 EPlONIG00000000784 ONIVA05G20700 ONIVA08G11210 ONIVA12G02260 ONIVA06G04450 ONIVA06G25040 ONIVA11G18330 ONIVA06G27270 ONIVA02G13970 EPlONIG00000000917 ONIVA03G03950 ONIVA01G23580 ONIVA03G33810 ONIVA04G17640 ONIVA03G15430 ONIVA01G37930 ONIVA01G26730 ONIVA06G30200 ONIVA10G11520 ONIVA08G11800
ONIVA03G11640 ONIVA04G22270 ONIVA06G09090 ONIVA04G19280 ONIVA06G11330 ONIVA05G14940 ONIVA08G06110 ONIVA08G03460 ONIVA08G08090 ONIVA02G02060 ONIVA04G00800 ONIVA01G12330 ONIVA07G11310 ONIVA03G17280 ONIVA02G13680 ONIVA08G23110 ONIVA01G33540 ONIVA06G13240 ONIVA02G16450 ONIVA07G14310 ONIVA03G42390 ONIVA01G48710 ONIVA04G22600 ONIVA06G29310 ONIVA10G11200
ONIVA04G05770 ONIVA12G03150 ONIVA02G10300 ONIVA02G32040 EPlONIG00000001666 ONIVA09G05500 ONIVA03G05470 ONIVA03G05770 ONIVA05G17160 ONIVA07G17700 ONIVA06G13930 ONIVA07G14250 ONIVA12G14220 ONIVA12G16300 ONIVA01G51760 ONIVA04G19290 ONIVA01G43340 ONIVA09G10620 ONIVA11G03620 ONIVA02G05250 ONIVA05G21960 ONIVA11G03660 ONIVA02G33850 ONIVA02G29520 ONIVA02G06920
ONIVA12G02940 ONIVA10G15930 ONIVA12G15610 EPlONIG00000001682 ONIVA10G19070 ONIVA03G28520 ONIVA03G20420 ONIVA06G17180 ONIVA04G18680 ONIVA03G29730 ONIVA01G30130 ONIVA07G13590 ONIVA01G48150 ONIVA01G04510 ONIVA06G22520 ONIVA03G09340 ONIVA04G02880 ONIVA12G10700 ONIVA07G14530 ONIVA10G10020 ONIVA06G09290 ONIVA08G23720 ONIVA08G01870 ONIVA01G16580 ONIVA12G04220
ONIVA02G37670 ONIVA02G07030 ONIVA02G31060 EPlONIG00000001487 ONIVA05G18810 ONIVA07G25060 EPlONIG00000000471 ONIVA02G11450 ONIVA11G02410 EPlONIG00000001707 ONIVA01G36720 EPlONIG00000001280 ONIVA02G13100 ONIVA03G33920 ONIVA09G09660 ONIVA06G12090 ONIVA04G10580 ONIVA08G26140 ONIVA01G26960 ONIVA01G36140 ONIVA10G00260 ONIVA01G50570 ONIVA02G16730 ONIVA02G07050 ONIVA12G09200
ONIVA04G05720 ONIVA04G09040 ONIVA09G02010 ONIVA01G05810 ONIVA01G23930 ONIVA03G04900 ONIVA01G42350 ONIVA10G00970 ONIVA11G04720 ONIVA08G17420 ONIVA11G11540 ONIVA06G28290 ONIVA03G34290 ONIVA08G26470 ONIVA04G04200 ONIVA01G51770 ONIVA01G14800 ONIVA11G20680 ONIVA09G13500 ONIVA07G02960 ONIVA07G01280 ONIVA03G42530 ONIVA06G25310 ONIVA12G10500 ONIVA09G05760
ONIVA02G07140 ONIVA08G19290 ONIVA07G16290 ONIVA05G26370 ONIVA04G24810 ONIVA06G02020 ONIVA08G03710 ONIVA08G03490 ONIVA04G09580 ONIVA08G05750 ONIVA04G07350 ONIVA01G13790 ONIVA02G05330 ONIVA11G09550 ONIVA06G28280 ONIVA12G15470 ONIVA07G00510 ONIVA12G03260 ONIVA08G25950 ONIVA03G08650 ONIVA06G06240 ONIVA04G29010 ONIVA04G19160 ONIVA07G13390 ONIVA05G08860
ONIVA10G02700 ONIVA09G16570 ONIVA12G10050 ONIVA12G03710 ONIVA06G06910 ONIVA12G08090 ONIVA07G10400 ONIVA06G31420 ONIVA09G10340 ONIVA06G27030 ONIVA01G49330 ONIVA02G17550 ONIVA12G05340 ONIVA08G22390 ONIVA04G05020 ONIVA02G40000 ONIVA02G03810 ONIVA02G04500 ONIVA09G03700 ONIVA02G34140 ONIVA10G16970 ONIVA09G01630 ONIVA02G23450 ONIVA02G25740 ONIVA06G22350
EPlONIG00000000935 ONIVA04G19620 ONIVA03G08800 ONIVA07G16430 EPlONIG00000000034 EPlONIG00000000703 ONIVA09G08040 ONIVA07G24530 ONIVA08G04110 ONIVA03G19950 EPlONIG00000000987 ONIVA03G13920 ONIVA03G42510 ONIVA08G25000 ONIVA02G20530 ONIVA11G10380 ONIVA10G01030 ONIVA12G08430 ONIVA08G14270 ONIVA06G11670 ONIVA07G10800 ONIVA09G03100 ONIVA06G01050 EPlONIG00000000881 ONIVA07G09380
ONIVA02G15300 ONIVA10G10710 ONIVA01G51050 ONIVA06G11640 ONIVA02G35720 ONIVA09G14940 ONIVA09G15930 ONIVA03G16950 ONIVA07G21120 ONIVA10G07830 ONIVA12G02640 ONIVA06G17920 ONIVA07G18430 ONIVA02G28410 ONIVA06G29320 ONIVA02G15380 EPlONIG00000001938 ONIVA04G03200 ONIVA10G09630 ONIVA10G01840 ONIVA01G13440 ONIVA07G06880 EPlONIG00000001389 ONIVA01G07260 ONIVA08G25070
ONIVA11G02930 ONIVA01G22560 ONIVA01G07400 ONIVA02G37530 ONIVA10G09090 EPlONIG00000000944 ONIVA03G03400 ONIVA11G07950 ONIVA09G02600 ONIVA02G26170 ONIVA05G00820 ONIVA07G09350 ONIVA09G06710 ONIVA01G33300 ONIVA08G17010 ONIVA02G35340 ONIVA08G17350 ONIVA07G06970 EPlONIG00000000623 ONIVA12G16560 ONIVA01G10180 ONIVA04G00530 ONIVA02G22360 ONIVA06G11890 ONIVA01G34250
ONIVA08G11730 ONIVA07G21920 ONIVA02G06980 ONIVA01G05570 ONIVA08G11440 ONIVA03G21750 ONIVA07G14400 ONIVA05G07810 ONIVA10G07950 ONIVA03G38210 ONIVA08G06120 ONIVA10G09450 ONIVA11G14780 ONIVA04G00290 ONIVA06G04520 ONIVA07G19230 ONIVA06G13440 ONIVA09G01520 ONIVA07G03720 ONIVA02G11600 EPlONIG00000000352 ONIVA08G16250 ONIVA08G26910 ONIVA10G02620 ONIVA05G05270
ONIVA03G13620 ONIVA12G12390 ONIVA01G20250 ONIVA02G21380 ONIVA06G24750 ONIVA05G09350 ONIVA08G24320 ONIVA10G02800 ONIVA09G13720 ONIVA01G50050 ONIVA08G22840 ONIVA05G15710 ONIVA02G24690 ONIVA04G23900 ONIVA12G18850 EPlONIG00000000225 ONIVA04G02670 ONIVA07G05840 ONIVA07G05070 ONIVA05G17430 ONIVA03G08870 ONIVA08G03980 ONIVA04G16220 ONIVA07G09170 ONIVA03G17300
ONIVA11G04570 ONIVA02G08390 ONIVA02G09470 ONIVA08G04610 ONIVA05G27700 ONIVA04G12050 ONIVA08G11790 ONIVA01G28790 ONIVA10G08630 ONIVA04G17710 ONIVA08G14310 ONIVA05G05700 ONIVA01G26880 ONIVA06G24230 ONIVA02G09240 EPlONIG00000001357 ONIVA07G23370 ONIVA04G04860 ONIVA05G03060 ONIVA08G07410 ONIVA03G41180 ONIVA03G20840 ONIVA01G49520 ONIVA06G23420 ONIVA04G00040
ONIVA12G09500 ONIVA10G17280 ONIVA11G16750 ONIVA05G00690 ONIVA07G14540 ONIVA12G07280 ONIVA01G30230 ONIVA04G24080 ONIVA02G11720 ONIVA02G36830 ONIVA04G28190 ONIVA09G08260 ONIVA05G10620 ONIVA09G06300 ONIVA01G15300 ONIVA10G06660 ONIVA06G23860 ONIVA08G20550 EPlONIG00000000763 ONIVA02G23260 ONIVA06G00720 ONIVA03G16980 ONIVA02G26390 ONIVA01G20840 EPlONIG00000000077
ONIVA11G17280 ONIVA08G14480 ONIVA06G16310 ONIVA04G19590 ONIVA01G09810 EPlONIG00000001025 ONIVA04G23990 ONIVA04G23070 ONIVA03G11130 ONIVA01G51040 ONIVA04G18470 ONIVA06G17010 ONIVA06G27980 ONIVA03G40310 ONIVA11G19630 ONIVA01G03080 ONIVA09G16110 ONIVA03G35360 ONIVA03G01550 ONIVA05G03650 ONIVA07G08690 EPlONIG00000000996 ONIVA10G02000 ONIVA03G02250 ONIVA02G00430
ONIVA02G18450 ONIVA12G18170 ONIVA03G15890 ONIVA03G07080 ONIVA04G19340 ONIVA05G27540 ONIVA02G02240 ONIVA04G06890 ONIVA01G00120 ONIVA09G20920 ONIVA04G23850 ONIVA01G06330 ONIVA02G27610 ONIVA11G07890 ONIVA02G09390 ONIVA05G03100 ONIVA05G18250 ONIVA12G12730 EPlONIG00000001538 ONIVA05G07230 ONIVA01G37820 EPlONIG00000001001 ONIVA03G22060 ONIVA09G17680 ONIVA05G13670
ONIVA11G21180 ONIVA07G04130 ONIVA05G00600 EPlONIG00000000172 ONIVA04G23760 ONIVA11G18210 ONIVA04G20430 ONIVA06G05340 ONIVA06G04690 ONIVA05G01310 ONIVA04G24700 ONIVA01G13470 ONIVA12G17690 ONIVA09G05710 ONIVA01G24140 ONIVA10G07680 ONIVA01G11720 ONIVA03G19890 ONIVA01G08480 ONIVA04G03990 ONIVA03G21370 ONIVA06G29850 ONIVA03G26510 ONIVA10G07160 ONIVA08G10160
ONIVA05G09400 ONIVA02G23430 ONIVA06G16660 ONIVA03G03020 ONIVA01G27270 ONIVA05G19830 ONIVA06G22360 ONIVA04G21060 ONIVA03G40690 ONIVA03G31300 ONIVA05G05790 ONIVA11G15450 ONIVA08G24160 ONIVA07G09220 ONIVA07G02930 ONIVA12G08480 ONIVA01G22910 ONIVA10G06870 ONIVA03G29760 ONIVA08G14560 ONIVA08G13260 ONIVA07G04040 ONIVA03G25830 ONIVA03G18220 ONIVA08G20040
ONIVA12G08770 ONIVA03G42520 ONIVA11G07310 ONIVA01G03020 ONIVA12G18020 ONIVA04G24240 ONIVA02G38170 ONIVA03G40240 ONIVA07G11780 ONIVA02G07980 ONIVA11G17510 ONIVA03G41250 ONIVA02G00420 ONIVA08G01800 ONIVA07G05410 ONIVA03G43610 ONIVA03G35180 ONIVA06G16090 EPlONIG00000000940 ONIVA05G24670 ONIVA03G42050 ONIVA09G10970 ONIVA07G22510 ONIVA11G20140 EPlONIG00000000791
ONIVA10G16290 ONIVA03G13120 ONIVA07G25400 ONIVA08G05910 ONIVA06G16270 ONIVA07G26530 ONIVA04G00340 ONIVA10G13480 ONIVA08G20460 ONIVA10G08930 ONIVA05G18730 ONIVA08G07210 ONIVA09G17590 ONIVA06G01140 ONIVA08G11220 ONIVA11G02850 EPlONIG00000001563 ONIVA04G00950 ONIVA07G22550 ONIVA01G09660 ONIVA03G14470 ONIVA05G26170 ONIVA08G13780 ONIVA03G11320 ONIVA02G32390
EPlONIG00000000695 ONIVA03G04810 ONIVA03G09030 ONIVA06G03870 ONIVA07G10050 ONIVA05G05520 ONIVA08G23800 ONIVA03G10280 ONIVA01G41280 ONIVA03G08400 ONIVA04G20210 ONIVA02G06610 ONIVA08G13750 ONIVA05G05660 ONIVA07G18990 ONIVA12G12120 ONIVA09G19940 ONIVA03G38410 ONIVA07G26360 ONIVA09G18130 ONIVA01G23960 ONIVA01G16030 ONIVA02G23730 ONIVA10G19710 ONIVA01G22020
ONIVA06G23760 ONIVA03G41760 ONIVA12G13850 ONIVA02G05240 ONIVA01G42300 ONIVA06G02820 ONIVA12G07860 ONIVA02G35890 ONIVA11G03080 ONIVA06G06260 ONIVA04G17860 ONIVA01G03810 ONIVA02G28950 ONIVA06G01320 ONIVA03G26210 EPlONIG00000000199 ONIVA09G13300 ONIVA07G25830 ONIVA04G10700 ONIVA09G11390 EPlONIG00000000537 ONIVA11G22250 ONIVA11G20540 ONIVA04G16290 ONIVA08G26340
ONIVA09G12670 ONIVA04G02270 ONIVA06G04170 ONIVA07G26660 ONIVA05G24840 ONIVA11G16960 ONIVA02G36610 ONIVA07G03300 ONIVA04G12900 ONIVA01G38070 ONIVA10G01770 ONIVA06G06090 EPlONIG00000001343 ONIVA02G06550 ONIVA05G20600 ONIVA06G07300 ONIVA08G04300 ONIVA03G01360 ONIVA01G49270 ONIVA05G08870 ONIVA04G01490 ONIVA10G20980 ONIVA08G05440 ONIVA03G28440 ONIVA02G37090
ONIVA04G17320 ONIVA03G08410 ONIVA05G29460 ONIVA03G00020 ONIVA11G09510 ONIVA08G06260 ONIVA02G25170 ONIVA07G03900 ONIVA10G01130 ONIVA02G09090 ONIVA01G03990 ONIVA08G14700 ONIVA12G18830 ONIVA05G11790 ONIVA03G30860 ONIVA11G03820 EPlONIG00000000145 ONIVA10G10670 EPlONIG00000001230 ONIVA06G16260 ONIVA02G07290 ONIVA05G24970 ONIVA05G25030 EPlONIG00000000595 EPlONIG00000001900
ONIVA04G26560 ONIVA06G18500 ONIVA06G30710 ONIVA06G27140 EPlONIG00000001145 EPlONIG00000000367 ONIVA01G05000 ONIVA12G05370 ONIVA12G05700 ONIVA05G23300 ONIVA08G20750 ONIVA09G20770 ONIVA12G18720 EPlONIG00000000400 ONIVA02G31290 ONIVA03G34050 ONIVA05G08780 ONIVA05G28120 ONIVA01G45100 ONIVA05G17550 ONIVA10G21240 ONIVA11G06700 ONIVA01G36910 ONIVA05G22850 ONIVA01G05510
ONIVA02G36150 ONIVA02G10370 ONIVA07G04390 ONIVA10G16880 ONIVA03G25200 ONIVA02G09870 ONIVA10G20680 ONIVA08G20610 ONIVA07G00780 ONIVA03G00610 ONIVA02G32280 EPlONIG00000001437 ONIVA05G01490 ONIVA06G24420 ONIVA10G08690 ONIVA06G29290 ONIVA02G20240 EPlONIG00000000276 ONIVA03G21530 ONIVA01G48410 ONIVA02G26160 ONIVA10G18660 ONIVA06G15170 ONIVA03G36310 ONIVA02G13200
ONIVA12G17350 EPlONIG00000000234 ONIVA07G02950 ONIVA11G16440 ONIVA11G18740 ONIVA11G14280 ONIVA04G19090 ONIVA09G17170 ONIVA09G02870 EPlONIG00000000338 ONIVA01G18120 ONIVA07G07250 ONIVA03G23720 ONIVA11G18240 ONIVA01G36070 EPlONIG00000000454 ONIVA11G21730 ONIVA05G13530 ONIVA07G03190 ONIVA10G12730 ONIVA02G07840 ONIVA04G24980 ONIVA05G13830 ONIVA03G05300 ONIVA11G11690
ONIVA06G29650 ONIVA07G20150 ONIVA02G06900 ONIVA08G16000 ONIVA07G13570 ONIVA10G15170 ONIVA08G18090 ONIVA02G31240 ONIVA12G14850 EPlONIG00000001201 ONIVA01G51690 ONIVA04G14190 ONIVA09G09620 ONIVA03G00130 ONIVA07G25610 ONIVA05G05620 EPlONIG00000001549 ONIVA04G16980 ONIVA06G27430 ONIVA02G10190 ONIVA08G12910 ONIVA12G04170 ONIVA02G40250 ONIVA10G16560 EPlONIG00000001372
ONIVA07G03080 ONIVA12G03790 ONIVA07G13460 ONIVA04G03820 ONIVA02G09360 ONIVA02G22530 ONIVA05G25740 ONIVA02G18390 EPlONIG00000001155 ONIVA01G47280 ONIVA07G14800 ONIVA08G00410 ONIVA05G13260 ONIVA11G08410 ONIVA04G06150 ONIVA05G09170 ONIVA02G01060 ONIVA03G01120 ONIVA06G13810 EPlONIG00000001314 EPlONIG00000001543 ONIVA02G19100 ONIVA12G05530 ONIVA09G04650 ONIVA08G22940
ONIVA03G04880 ONIVA07G14450 ONIVA06G07490 EPlONIG00000001508 ONIVA03G35460 ONIVA07G24110 ONIVA05G05080 ONIVA03G40080 ONIVA06G29030 ONIVA01G49300 ONIVA12G10880 ONIVA03G18480 ONIVA06G29860 ONIVA05G24300 ONIVA11G09160 ONIVA08G26410 ONIVA08G23910 ONIVA07G11490 ONIVA02G05500 ONIVA02G00550 ONIVA11G09200 ONIVA04G16560 ONIVA02G39580 ONIVA08G13890 ONIVA11G13090
ONIVA06G01530 ONIVA03G07930 ONIVA08G08110 ONIVA02G34500 ONIVA06G26490 ONIVA02G40440 ONIVA02G35500 ONIVA01G07630 ONIVA02G32690 ONIVA10G05380 ONIVA11G15630 ONIVA11G10720 ONIVA08G11910 EPlONIG00000001281 EPlONIG00000001306 ONIVA02G13650 ONIVA03G38080 ONIVA08G22640 ONIVA03G21740 ONIVA03G14140 ONIVA04G13120 ONIVA11G10590 ONIVA04G25100 ONIVA01G01890 ONIVA08G00630
ONIVA01G16230 ONIVA07G21520 ONIVA10G03730 ONIVA02G39060 ONIVA04G02930 ONIVA10G15060 ONIVA08G20650 ONIVA03G37610 ONIVA02G24720 ONIVA01G38770 ONIVA06G09420 ONIVA11G06760 ONIVA10G11770 ONIVA12G17550 ONIVA03G32110 ONIVA12G00730 ONIVA11G08580 ONIVA01G20030 ONIVA08G07810 ONIVA06G08460 ONIVA10G01890 ONIVA03G18510 ONIVA05G03570 ONIVA07G20320 ONIVA05G04260
ONIVA07G21280 ONIVA09G09860 ONIVA01G48980 ONIVA05G01880 ONIVA02G11050 ONIVA07G26590 ONIVA08G21950 ONIVA10G19850 ONIVA03G08710 ONIVA07G01070 ONIVA02G24840 ONIVA02G00140 ONIVA01G42260 ONIVA08G22920 ONIVA10G07150 ONIVA07G15240 ONIVA05G28390 ONIVA02G23280 ONIVA05G23310 ONIVA03G11550 ONIVA02G31720 EPlONIG00000001884 ONIVA01G28020 ONIVA01G01370 ONIVA05G02850
ONIVA01G08460 ONIVA09G12280 ONIVA06G27790 ONIVA07G23400 ONIVA01G33010 EPlONIG00000000559 ONIVA05G05390 ONIVA09G19650 ONIVA02G21440 ONIVA02G04570 ONIVA11G10810 ONIVA05G23990 ONIVA06G12640 ONIVA03G37180 ONIVA02G16590 ONIVA08G26750 EPlONIG00000000790 ONIVA04G18510 ONIVA06G26920 ONIVA04G13530 ONIVA05G04710 ONIVA06G25920 ONIVA03G31380 ONIVA08G23820 EPlONIG00000001616
ONIVA05G06860 ONIVA03G27560 ONIVA05G28830 EPlONIG00000001649 ONIVA02G11770 ONIVA03G21640 ONIVA04G09260 ONIVA04G25770 ONIVA01G02090 ONIVA09G01260 ONIVA01G04270 ONIVA03G27980 ONIVA10G04510 EPlONIG00000000591 ONIVA08G12000 ONIVA01G13360 ONIVA05G06790 ONIVA05G16290 ONIVA11G07350 ONIVA01G38800 ONIVA03G28030 ONIVA10G11330 ONIVA01G24680 ONIVA11G04580 EPlONIG00000001296
ONIVA09G11280 ONIVA03G01410 ONIVA03G38480 ONIVA04G06810 ONIVA08G18690 ONIVA06G28640 ONIVA01G09890 ONIVA07G25790 ONIVA02G06670 ONIVA06G26460 ONIVA01G17190 ONIVA06G20920 ONIVA11G10890 ONIVA01G38690 ONIVA06G23540 ONIVA10G14510 EPlONIG00000001725 ONIVA06G06370 EPlONIG00000001367 ONIVA11G23180 ONIVA10G02260 ONIVA05G02540 ONIVA06G00320 ONIVA05G29350 ONIVA08G08820
EPlONIG00000001054 ONIVA04G17940 ONIVA10G02760 ONIVA03G39220 ONIVA07G07210 ONIVA06G09990 ONIVA03G40440 ONIVA03G27660 ONIVA02G11420 EPlONIG00000000419 ONIVA04G24030 ONIVA01G22920 ONIVA05G21080 ONIVA04G14770 EPlONIG00000000096 ONIVA10G10840 ONIVA06G10260 ONIVA07G19110 ONIVA08G09470 ONIVA02G14740 ONIVA01G17470 ONIVA09G17870 ONIVA02G04450 ONIVA09G15290 ONIVA01G00770
ONIVA04G03860 ONIVA11G18410 ONIVA01G28040 ONIVA07G05890 ONIVA02G25310 ONIVA11G08990 ONIVA07G25460 EPlONIG00000000553 ONIVA07G14840 ONIVA02G05920 ONIVA12G01170 ONIVA12G18430 ONIVA08G18100 ONIVA02G37680 ONIVA05G08050 ONIVA04G06880 ONIVA01G23190 ONIVA09G05270 ONIVA03G19810 ONIVA05G06400 ONIVA12G16340 ONIVA12G04800 ONIVA01G11630 ONIVA07G02350 ONIVA03G24880
ONIVA08G07130 ONIVA11G18990 EPlONIG00000001710 ONIVA04G00550 ONIVA03G43790 ONIVA05G06290 ONIVA05G02640 ONIVA03G37090 ONIVA02G18680 ONIVA05G28840 ONIVA01G00980 EPlONIG00000001684 ONIVA10G19510 ONIVA03G25810 ONIVA04G02710 ONIVA06G10300 ONIVA03G16360 ONIVA08G18460 ONIVA04G21790 ONIVA03G13500 ONIVA03G34900 ONIVA11G08470 ONIVA04G13160 ONIVA10G13470 ONIVA01G01290
ONIVA02G30340 ONIVA10G14220 ONIVA01G29590 ONIVA03G23490 ONIVA06G08450 ONIVA02G08040 ONIVA10G12550 ONIVA07G25710 ONIVA10G09870 ONIVA06G14050 ONIVA08G12930 EPlONIG00000001894 ONIVA01G23410 EPlONIG00000000939 EPlONIG00000000762 EPlONIG00000001809 ONIVA06G08950 ONIVA07G08700 ONIVA01G40870 EPlONIG00000000045 ONIVA07G06370 ONIVA09G16950 ONIVA07G10700 ONIVA08G09680 ONIVA01G35300
ONIVA01G04470 ONIVA06G28900 ONIVA05G17750 ONIVA10G06200 ONIVA09G12430 ONIVA01G13080 ONIVA01G39350 ONIVA02G33730 EPlONIG00000000869 ONIVA02G38160 ONIVA03G40230 ONIVA09G19450 ONIVA01G16740 ONIVA10G11570 ONIVA05G23710 ONIVA08G15150 ONIVA04G02630 ONIVA04G12860 ONIVA03G39010 ONIVA06G02200 ONIVA01G39650 ONIVA03G43800 ONIVA10G08790 ONIVA12G04500 ONIVA06G29480
ONIVA08G17880 EPlONIG00000000865 ONIVA03G09580 ONIVA01G24060 ONIVA06G21470 ONIVA04G27580 ONIVA09G11960 ONIVA02G34940 ONIVA01G02360 ONIVA05G02350 ONIVA12G12740 ONIVA06G24800 ONIVA12G02870 ONIVA02G05190 ONIVA06G17110 ONIVA06G00170 ONIVA11G21830 ONIVA05G16930 ONIVA04G23300 ONIVA01G14260 ONIVA02G18750 ONIVA07G03000 EPlONIG00000000877 ONIVA04G23360 EPlONIG00000000182
ONIVA03G08190 ONIVA11G04640 ONIVA01G48270 ONIVA10G09910 ONIVA02G22580 ONIVA05G10530 ONIVA12G03360 ONIVA12G04950 ONIVA05G18080 ONIVA08G14810 ONIVA11G06420 ONIVA01G02270 ONIVA07G11690 ONIVA01G12060 EPlONIG00000001805 ONIVA07G07690 ONIVA02G04690 ONIVA09G17100 ONIVA07G22370 ONIVA03G14730 ONIVA08G19680 ONIVA07G16630 ONIVA01G25840 ONIVA09G17240 ONIVA03G28690
